Organism: Lactuca sativa
Source: MapMan bin assignment (PLAZA 5.0)

Genes assigned to this bin (3):
- Lsat_1_v5_gn_8_34501
- Lsat_1_v5_gn_8_62261
- Lsat_1_v5_gn_3_105601

MapMan bin: Vesicle trafficking > post-Golgi trafficking > clathrin coated vesicle (CCV) machinery > CCV accessory factor activities > clathrin assembly protein (PICALM9)
Identifier: 22.3.1.8.5
Parent bin: Vesicle trafficking > post-Golgi trafficking > clathrin coated vesicle (CCV) machinery > CCV accessory factor activities
